LPS core biosynthesis in Pontibaca methylaminivorans

Class: Bacterial outer membrane biogenesis. Proteins placed by automatic annotation (unreviewed entries).

Member: lipid IVA 3-deoxy-D-manno-octulosonic acid transferase (EC 2.4.99.12). Genes: SAMN05421849_0539 (A0A1R3WF47), SAMN05421849_1632 (A0A1R3WVU2)
  lipid IVA (E. coli) + CMP-3-deoxy-beta-D-manno-octulosonate = alpha-Kdo-(2->6)-lipid IVA (E. coli) + CMP + H(+) [RHEA:28066]
